Pathway: Homologous recombination - Desulfosporosinus meridiei
KEGG pathway dmi03440
Organism: Desulfosporosinus meridiei (Prokaryotes > Bacteria > Clostridia > Desulfosporosinus)
Derived from the reference map by orthology, which does not show that the pathway is active here.
Class: Genetic Information Processing > Replication and repair

Genes:
- Desmer_0944: single-stranded-DNA-specific exonuclease RecJ [K07462; EC 3.1.-.-]
- Desmer_4637: single-stranded DNA-binding protein [K03111]
- Desmer_0004: DNA replication and repair protein RecF [K03629]
- Desmer_3986: DNA replication and repair protein RecO [K03584]
- Desmer_0022: DNA replication and repair protein RecR [K06187]
- Desmer_2741: protein RecA [K03553]
- Desmer_0925: Holliday junction DNA helicase subunit RuvA [K03550]
- Desmer_0926: Holliday junction DNA helicase subunit RuvB [K03551; EC 5.6.2.4]
- Desmer_0924: Holliday junction endonuclease RuvC [K01159; EC 3.1.21.10]
- Desmer_3759: ATP-dependent DNA helicase RecG [K03655; EC 5.6.2.4]
- Desmer_2860: DNA-directed DNA polymerase III PolC [K02337; EC 2.7.7.7]
- Desmer_3523: DNA polymerase III, alpha chain [K03763; EC 2.7.7.7]
- Desmer_0003: DNA polymerase III, beta subunit [K02338; EC 2.7.7.7]
- Desmer_0020: DNA polymerase III, subunit gamma/tau [K02343; EC 2.7.7.7]
- Desmer_4028: DNA polymerase III, delta subunit [K02340; EC 2.7.7.7]
- Desmer_0031: DNA polymerase III, delta prime subunit [K02341; EC 2.7.7.7]
- Desmer_3781: replication restart DNA helicase PriA [K04066; EC 5.6.2.4]
